Molybdopterin biosynthesis in Carboxydocella thermautotrophica

Class: Cofactor biosynthesis. Proteins placed by automatic annotation (unreviewed entries).

Member: molybdopterin molybdotransferase (EC 2.10.1.1). Genes: CFE_2145 (A0A2R4N2I2), CFE_2146 (A0A2R4N2T1)
  adenylyl-molybdopterin + molybdate = Mo-molybdopterin + AMP + H(+) [RHEA:35047]
Member: GTP 3',8-cyclase (EC 4.1.99.22). Genes: moaA (CFE_2144, A0A2R4N2R5)
  GTP + AH2 + S-adenosyl-L-methionine = (8S)-3',8-cyclo-7,8-dihydroguanosine 5'-triphosphate + 5'-deoxyadenosine + L-methionine + A + H(+) [RHEA:49576]
Member: cyclic pyranopterin monophosphate synthase (EC 4.6.1.17). Genes: moaC (CFE_2143, A0A2R4N2G8)
  (8S)-3',8-cyclo-7,8-dihydroguanosine 5'-triphosphate = cyclic pyranopterin phosphate + diphosphate [RHEA:49580]
Other members. Genes: CFE_2141 (A0A2R4N2I7)
